Chorismate biosynthesis in Candidatus Protochlamydia amoebophila UWE25

Class: Metabolic intermediate biosynthesis. Proteins placed by automatic annotation (unreviewed entries).

Sub-pathway: chorismate from D-erythrose 4-phosphate and phosphoenolpyruvate
Step 1 of 7: 3-deoxy-7-phosphoheptulonate synthase (EC 2.5.1.54). Genes: PC_RS07930 (Q6MAL7)
  D-erythrose 4-phosphate + phosphoenolpyruvate + H2O = 7-phospho-2-dehydro-3-deoxy-D-arabino-heptonate + phosphate [RHEA:14717]
Step 5 of 7: shikimate kinase (EC 2.7.1.71). Genes: aroK (PC_RS04260, A0A2P9H9Q0)
  shikimate + ATP = 3-phosphoshikimate + ADP + H(+) [RHEA:13121]
Step 6 of 7: 3-phosphoshikimate 1-carboxyvinyltransferase (EC 2.5.1.19); shikimate dehydrogenase (NADP(+)) (EC 1.1.1.25). Genes: aroE (PC_RS10360, A0A2P9H9P5)
  3-phosphoshikimate + phosphoenolpyruvate = 5-O-(1-carboxyvinyl)-3-phosphoshikimate + phosphate [RHEA:21256]
  shikimate + NADP(+) = 3-dehydroshikimate + NADPH + H(+) [RHEA:17737]
